Threonine biosynthesis in Kluyvera intermedia NCTC12125

Genome GCF_900635475.1 (Gammaproteobacteria); 3 of 3 orthologous groups present.

- ThrB, Homoserine kinase (COG0083; EC 2.7.1.39): EL028_RS13660 (WP_062771675.1, 309 aa)
- SrkA, Homoserine kinase (COG2334; EC 2.7.1.39): EL028_RS16845 (WP_062776469.1, 328 aa)
- ThrC, Threonine synthase (COG0498; EC 4.2.3.1): EL028_RS13655 (WP_062771678.1, 428 aa)
